Predicted complex GCC1-JPH3-JPH4-MICAL2
Organism: Homo sapiens
Complex Portal accession: CPX-24749

Components:
1. MICAL2 ([F-actin]-monooxygenase MICAL2, UniProt O94851)
2. JPH3 (Junctophilin-3, UniProt Q8WXH2)
3. GCC1 (GRIP and coiled-coil domain-containing protein 1, UniProt Q96CN9)
4. JPH4 (Junctophilin-4, UniProt Q96JJ6)

hu.MAP: huMAP3_07483.1
Evidence: machine learning method evidence used in automatic assertion (ECO:0008004)